Pathway: Pentose and glucuronate interconversions - Methylovorus glucosotrophus
KEGG pathway mei00040
Organism: Methylovorus glucosotrophus (Prokaryotes > Bacteria > Betaproteobacteria > Methylovorus)
Projected from a reference pathway through KEGG orthologs, so not all of it need apply to this organism.
Class: Metabolism > Carbohydrate metabolism

## Reactions
  UDP-glucose <=> UDP-glucuronate. UDP-glucose + H2O + 2 NAD+ <=> UDP-glucuronate + 2 NADH + 2 H+ (R00286, EC 1.1.1.22). Catalysed by UDPglucose 6-dehydrogenase: Msip34_1812, Msip34_1725.
  D-Glucose 1-phosphate => UDP-glucose. UTP + D-Glucose 1-phosphate <=> Diphosphate + UDP-glucose (R00289, EC 2.7.7.9). Catalysed by UTP--glucose-1-phosphate uridylyltransferase: Msip34_1819.
  D-Xylose => D-Xylonolactone. D-Xylose + NAD+ <=> D-Xylonolactone + NADH + H+ (R01429, EC 1.1.1.121, 1.1.1.175). Catalysed by D-xylose 1-dehydrogenase (NADP+, D-xylono-1,5-lactone-forming): Msip34_0784.
  D-Xylose => D-Xylonolactone. D-Xylose + NADP+ <=> D-Xylonolactone + NADPH + H+ (R01430, EC 1.1.1.179). Catalysed by D-xylose 1-dehydrogenase (NADP+, D-xylono-1,5-lactone-forming): Msip34_0784.
  D-Ribulose 5-phosphate <=> D-Xylulose 5-phosphate (R01529, EC 5.1.3.1). Catalysed by ribulose-phosphate 3-epimerase: Msip34_2516.
  D-Ribulose 1-phosphate <=> Glycerone phosphate + Glycolaldehyde (R12696, EC 4.1.2.17). Catalysed by L-fuculose-phosphate aldolase: Msip34_0855.
  L-Ribulose 5-phosphate <=> D-Xylulose 5-phosphate (R05850, EC 5.1.3.4). Catalysed by L-ribulose-5-phosphate 4-epimerase: Msip34_0099.

## Compounds on the reference map, across all species
Pyruvate; 2-Oxoglutarate; UDP-glucose; D-Glucose 1-phosphate; Glycerone phosphate; Glycerol; UDP-glucuronate; D-Xylose; D-Glucuronate; D-Ribulose 5-phosphate; 2-Dehydro-3-deoxy-D-gluconate; D-Arabinose; D-Xylulose 5-phosphate; L-Arabinose; Glycolaldehyde; D-Ribulose; D-Xylulose; L-Xylulose; D-Galacturonate; Xylitol; 2,5-Dioxopentanoate; Pectate; Ribitol; D-Lyxose; D-Xylonate; L-Ribulose; D-Mannonate; L-Arabitol; D-Tagaturonate; 3-Dehydro-L-gulonate; Pectin; CDP-ribitol; L-Gulonate; D-Altronate; D-Fructuronate; D-Ribitol 5-phosphate; L-Ribulose 5-phosphate; L-Lyxose; D-Arabitol; D-Xylonolactone; Digalacturonate; L-Glyceraldehyde; D-Xylono-1,4-lactone; beta-D-Glucuronoside; L-Xylulose 5-phosphate; 2-Dehydro-3-deoxy-D-xylonate; 5-Dehydro-4-deoxy-D-glucuronate; (4S)-4,6-Dihydroxy-2,5-dioxohexanoate; (4R,5S)-4,5,6-Trihydroxy-2,3-dioxohexanoate; D-Glucuronate 1-phosphate; L-Xylonate; L-Lyxonate; 4-(4-Deoxy-alpha-D-gluc-4-enuronosyl)-D-galacturonate; L-Xylulose 1-phosphate; 3-Dehydro-L-gulonate 6-phosphate; L-Galactonate; 2-Dehydro-3-deoxy-L-galactonate; D-Ribulose 1-phosphate; 4-Deoxy-L-threo-hex-4-enopyranuronate

## Related pathways
  Glycolysis / Gluconeogenesis; Citrate cycle (TCA cycle); Pentose phosphate pathway; Galactose metabolism; Ascorbate and aldarate metabolism; Starch and sucrose metabolism; Amino sugar and nucleotide sugar metabolism; Glycerolipid metabolism; Inositol phosphate metabolism; Riboflavin metabolism
